L-lysine biosynthesis via DAP pathway in Lysinibacillus sphaericus

Class: Amino-acid biosynthesis. Proteins placed by automatic annotation (unreviewed entries).

Sub-pathway: (S)-tetrahydrodipicolinate from L-aspartate
Step 1 of 4: aspartate kinase (EC 2.7.2.4). Genes: FC756_14795 (A0A4U2YYH9), FC756_06950 (A0A4U2Z8K5)
  L-aspartate + ATP = 4-phospho-L-aspartate + ADP [RHEA:23776]
Step 2 of 4: aspartate-semialdehyde dehydrogenase (EC 1.2.1.11). Genes: asd (FC756_04885, A0A4U2ZEH8)
  L-aspartate 4-semialdehyde + phosphate + NADP(+) = 4-phospho-L-aspartate + NADPH + H(+) [RHEA:24284]
Step 3 of 4: 4-hydroxy-tetrahydrodipicolinate synthase (EC 4.3.3.7). Genes: dapA (FC756_14965, A0A4U2YYZ3), dapA (FC756_04880, A0A4U2ZDL4)
  L-aspartate 4-semialdehyde + pyruvate = (2S,4S)-4-hydroxy-2,3,4,5-tetrahydrodipicolinate + H2O + H(+) [RHEA:34171]
Step 4 of 4: 4-hydroxy-tetrahydrodipicolinate reductase (EC 1.17.1.8). Genes: dapB (FC756_13045, A0A4U2Z094)
  (S)-2,3,4,5-tetrahydrodipicolinate + NAD(+) + H2O = (2S,4S)-4-hydroxy-2,3,4,5-tetrahydrodipicolinate + NADH + H(+) [RHEA:35323]
  (S)-2,3,4,5-tetrahydrodipicolinate + NADP(+) + H2O = (2S,4S)-4-hydroxy-2,3,4,5-tetrahydrodipicolinate + NADPH + H(+) [RHEA:35331]

Sub-pathway: DL-2,6-diaminopimelate from (S)-tetrahydrodipicolinate
Step 1 of 1: diaminopimelate dehydrogenase (EC 1.4.1.16). Genes: FC756_15645 (A0A4U2YXV3)
  meso-2,6-diaminopimelate + NADP(+) + H2O = (S)-2-amino-6-oxoheptanedioate + NH4(+) + NADPH + H(+) [RHEA:13561]

Sub-pathway: L-lysine from DL-2,6-diaminopimelate
Step 1 of 1: diaminopimelate decarboxylase (EC 4.1.1.20). Genes: lysA (FC756_19545, A0A4U2YL79)
  meso-2,6-diaminopimelate + H(+) = L-lysine + CO2 [RHEA:15101]

Sub-pathway: LL-2,6-diaminopimelate from (S)-tetrahydrodipicolinate (succinylase route)
Step 3 of 3: succinyl-diaminopimelate desuccinylase (EC 3.5.1.18). Genes: FC756_06635 (A0A4U2Z8J4)
  N-succinyl-(2S,6S)-2,6-diaminopimelate + H2O = (2S,6S)-2,6-diaminopimelate + succinate [RHEA:22608]
